Organism: Dryobates pubescens. Proteins placed by automatic annotation (unreviewed entries).

Sub-pathway: AMP from adenine
Step 1 of 1: adenine phosphoribosyltransferase (EC 2.4.2.7). Genes: N307_03647 (A0A093IUL6)
  AMP + diphosphate = 5-phospho-alpha-D-ribose 1-diphosphate + adenine [RHEA:16609]

Sub-pathway: AMP from adenosine
Step 1 of 1: adenosine kinase (EC 2.7.1.20). Genes: N307_06059 (A0A093G4N2)
  adenosine + ATP = AMP + ADP + H(+) [RHEA:20824]

Pathway: AMP biosynthesis via salvage pathway (purine metabolism) in Dryobates pubescens.
